Organism: Tarenaya hassleriana
Source: MapMan bin assignment (PLAZA 5.0)

Reverse transcriptase protein component TERT (1):
THA.LOC104827206

Associated component POT (3):
THA.LOC104810218, THA.LOC104826807, THA.LOC104812555

Associated TERT:POT-interacting component ARM (1):
THA.LOC104807349

MapMan bin: Cell cycle organisation > DNA replication > telomere replication > telomerase ribonucleoprotein complex
Identifier: 13.2.5.1
Parent bin: Cell cycle organisation > DNA replication > telomere replication
Child terms with annotated genes: Cell cycle organisation > DNA replication > telomere replication > telomerase ribonucleoprotein complex > reverse transcriptase protein component TERT (1); Cell cycle organisation > DNA replication > telomere replication > telomerase ribonucleoprotein complex > associated component POT (3); Cell cycle organisation > DNA replication > telomere replication > telomerase ribonucleoprotein complex > associated TERT:POT-interacting component ARM (1)
